# Cell cycle organisation > DNA replication > elongation > DNA polymerase delta complex > component POLD1

Organism: Triticum aestivum
Source: MapMan bin assignment (PLAZA 5.0)

Genes assigned to this bin (2):
- LOC123086692 (DNA polymerase delta catalytic subunit)
- LOC123096285 (DNA polymerase delta catalytic subunit)

Identifier: 13.2.3.2.1
Parent bin: Cell cycle organisation > DNA replication > elongation > DNA polymerase delta complex
